Nitrogen metabolism in Ancylostoma caninum

Class: Energy metabolism. Proteins placed by automatic annotation (unreviewed entries).

Member: glutamate synthase (NADH) (EC 1.4.1.14). Genes: ANCCAN_02788 (A0A368H327)
  2 L-glutamate + NAD(+) = L-glutamine + 2-oxoglutarate + NADH + H(+) [RHEA:13753]
